Organism: Kalanchoe fedtschenkoi
Source: KfedtschenkoiCyc enzyme list, placed on PMN pathways by enzyme name (computationally predicted pathway/genome database)

Reaction steps:
1. a phosphatidylserine + ethanolamine <=> a phosphatidylethanolamine + L-serine (EC 2.7.8.29)
   enzyme: L-serine-phosphatidylethanolamine phosphatidyltransferase, encoded by Kaladp0088s0002

Genes (1): Kaladp0088s0002

The pathway described above is: phosphatidylethanolamine biosynthesis III

Identifier: PWY-6273
Pathway class: Phosphatidylethanolamine Biosynthesis
Evidence in the reference record: experimental
References: PMID 17449644

Summary (from the reference record of this pathway):
Phospholipids are the major structural components of biological membranes in plants, animals, and yeasts. In plants, phospholipids predominate extra-chloroplast membranes including the plasma membrane, mitochondria membrane, endoplasmic reticulum, and microsomal membrane, with phosphatidylcholine and phosphatidylethanolamine being the major constituents. Phospholipids are mostly synthesized in the endoplasmic reticulum membrane. Once synthesized, they are transported to other phospholipid containing membranes. At least three different pathways contribute to the biosynthesis of an L-1-phosphatidylethanolamine in plants: The decarboxylation pathway (phosphatidylethanolamine biosynthesis I), the O-phosphoethanolamine transfer pathway (phosphatidylethanolamine biosynthesis II), and the base (head group) exchange pathway (phosphatidylethanolamine biosynthesis III). The phosphoethanolamine transfer pathway is believed to be the major pathway in plants.
